Chromatin organisation > nucleosome remodeling > SWR1 chromatin remodeling complex
Olea europaea, MapMan bin assignment (PLAZA 5.0)

Identifier: 12.4.4
Parent bin: Chromatin organisation > nucleosome remodeling
Child terms with annotated genes: Chromatin organisation > nucleosome remodeling > SWR1 chromatin remodeling complex > component SWC2 (1); Chromatin organisation > nucleosome remodeling > SWR1 chromatin remodeling complex > component SWC6 (4); Chromatin organisation > nucleosome remodeling > SWR1 chromatin remodeling complex > helicase component RVB (4); Chromatin organisation > nucleosome remodeling > SWR1 chromatin remodeling complex > methylation reader component MBD9 (2); Chromatin organisation > nucleosome remodeling > SWR1 chromatin remodeling complex > SWR1/NuA4-complexes shared module (7)

Chromatin organisation > nucleosome remodeling > SWR1 chromatin remodeling complex > component SWC2 (1):
- Oeu033252.2

Chromatin organisation > nucleosome remodeling > SWR1 chromatin remodeling complex > component SWC6 (4):
- Oeu059694.1
- Oeu059678.1
- Oeu008088.1
- Oeu008095.1

Chromatin organisation > nucleosome remodeling > SWR1 chromatin remodeling complex > helicase component RVB (4):
Oeu001267.3, Oeu011981.1, Oeu030180.1, Oeu032428.1

Chromatin organisation > nucleosome remodeling > SWR1 chromatin remodeling complex > methylation reader component MBD9 (2):
- Oeu003445.1
- Oeu056394.4

Chromatin organisation > nucleosome remodeling > SWR1 chromatin remodeling complex > SWR1/NuA4-complexes shared module (7):
Oeu055898.1, Oeu044739.1, Oeu046112.1, Oeu062253.1, Oeu024320.1, Oeu012086.1, Oeu060409.1
